Pathway: Starch and sucrose metabolism - Sinorhizobium sojae
KEGG pathway esj00500
Organism: Sinorhizobium sojae (Prokaryotes > Bacteria > Alphaproteobacteria > Sinorhizobium)
Projected from a reference pathway through KEGG orthologs, so not all of it need apply to this organism.
Class: Metabolism > Carbohydrate metabolism

Trehalose biosynthesis, D-glucose-1P => trehalose (module M00565, complete in this genome):
1) D-Glucose 1-phosphate => ADP-glucose. ATP + D-Glucose 1-phosphate <=> Diphosphate + ADP-glucose (R00948, EC 2.7.7.27). Catalysed by glucose-1-phosphate adenylyltransferase: SJ05684_c28640.
2) ADP-glucose => Amylose. ADP-glucose + Amylose <=> ADP + Amylose (R02421, EC 2.4.1.21). Catalysed by starch synthase: SJ05684_c28650.
3) Amylose <=> Starch (R02110, EC 2.4.1.18). Catalysed by 1,4-alpha-glucan branching enzyme: SJ05684_c28630.
4) Starch => Maltodextrin. Starch + n H2O <=> (n+1) Maltodextrin (R11261, EC 3.2.1.68). Catalysed by isoamylase: SJ05684_b51080.
5) Maltodextrin <=> 1-alpha-D-[(1->4)-alpha-D-Glucosyl](n-1)-alpha-D-glucopyranoside (R01824, EC 5.4.99.15). Catalysed by (1->4)-alpha-D-glucan 1-alpha-D-glucosylmutase: SJ05684_b52290.
6) 1-alpha-D-[(1->4)-alpha-D-Glucosyl](n-1)-alpha-D-glucopyranoside => alpha,alpha-Trehalose. 1-alpha-D-[(1->4)-alpha-D-Glucosyl](n-1)-alpha-D-glucopyranoside + H2O <=> alpha,alpha-Trehalose + Maltodextrin (R11256, EC 3.2.1.141). Catalysed by maltooligosyltrehalose trehalohydrolase: SJ05684_b51090.

Glycogen degradation, glycogen => glucose-6P (module M00855, partly present):
1) Starch => D-Glucose 1-phosphate. Starch + Orthophosphate <=> Amylose + D-Glucose 1-phosphate (R02111, EC 2.4.1.1). Catalysed by glycogen phosphorylase: SJ05684_c28620; glycogen debranching enzyme: SJ05684_c28680.
2) D-Glucose 1-phosphate <=> D-Glucose 6-phosphate (R08639, EC 5.4.2.2). Catalysed by phosphoglucomutase: SJ05684_c28660.

Further reactions:
* D-Glucose 1-phosphate => UDP-glucose. UTP + D-Glucose 1-phosphate <=> Diphosphate + UDP-glucose (R00289, EC 2.7.7.9). Catalysed by UTP--glucose-1-phosphate uridylyltransferase: SJ05684_b48250, SJ05684_c28320.
* D-Glucose 1-phosphate => CDP-glucose. CTP + D-Glucose 1-phosphate <=> Diphosphate + CDP-glucose (R00956, EC 2.7.7.33). Catalysed by glucose-1-phosphate cytidylyltransferase: SJ05684_c20180.
* D-Glucose => D-Glucose 6-phosphate. ATP + D-Glucose <=> ADP + D-Glucose 6-phosphate (R00299, EC 2.7.1.2). Catalysed by glucokinase: SJ05684_c35490.
* D-Glucose 6-phosphate <=> D-Fructose 6-phosphate (R00771, EC 5.3.1.9). Catalysed by glucose-6-phosphate isomerase: SJ05684_c01020.
* UDP-glucose + D-Glucose 6-phosphate => alpha,alpha'-Trehalose 6-phosphate. UDP-glucose + alpha-D-Glucose 6-phosphate <=> UDP + alpha,alpha'-Trehalose 6-phosphate (R02737, EC 2.4.1.15). Catalysed by trehalose 6-phosphate synthase: SJ05684_b59340.
* alpha,alpha'-Trehalose 6-phosphate => alpha,alpha-Trehalose. alpha,alpha'-Trehalose 6-phosphate + H2O <=> alpha,alpha-Trehalose + Orthophosphate (R02778, EC 3.1.3.12). Catalysed by trehalose 6-phosphate phosphatase: SJ05684_b59330.
* Cellobiose => D-Glucose. Cellobiose + H2O <=> 2 D-Glucose (R00306, EC 3.2.1.21). Catalysed by beta-glucosidase: SJ05684_c29040.
* Cellodextrin => Cellobiose + D-Glucose. Cellodextrin + (n-2) H2O <=> (n-2) D-Glucose + Cellobiose (R02887, EC 3.2.1.21). Catalysed by beta-glucosidase: SJ05684_c29040.
* Maltose => D-Glucose. Maltose + H2O <=> 2 D-Glucose (R00028, EC 3.2.1.20). Catalysed by alpha-glucosidase: SJ05684_c24530, SJ05684_c02900.
* Sucrose => D-Glucose + D-Fructose. Sucrose + H2O <=> D-Fructose + D-Glucose (R00801, EC 3.2.1.20, 3.2.1.26). Catalysed by alpha-glucosidase: SJ05684_c24530, SJ05684_c02900; beta-fructofuranosidase: SJ05684_b45780.
* D-Fructose => D-Fructose 6-phosphate. ATP + D-Fructose <=> ADP + D-Fructose 6-phosphate (R00760, EC 2.7.1.4). Catalysed by fructokinase: SJ05684_c01010.
* Sucrose 6-phosphate => D-Fructose + D-Glucose 6-phosphate. Sucrose 6-phosphate + H2O <=> D-Fructose + D-Glucose 6-phosphate (R03921, EC 3.2.1.26). Catalysed by beta-fructofuranosidase: SJ05684_b45780.
* beta-D-Glucoside => D-Glucose. beta-D-Glucoside + H2O <=> D-Glucose + ROH (R03527, EC 3.2.1.21). Catalysed by beta-glucosidase: SJ05684_c29040.

Modules complete in this genome:
* Trehalose biosynthesis, D-glucose-1P => trehalose (M00565)
* Glycogen biosynthesis, glucose-1P => glycogen/starch (M00854)
